Organism: Populus trichocarpa
Source: PlantRegMap
Method: promoter motif matches that lie in conserved elements or pass the FunTFBS conservation filter

Targets with a functional binding site (FunTFBS) (30):
Potri.002G125900, Potri.013G020300, Potri.010G063800, Potri.011G141400, Potri.014G106400, Potri.015G098500, Potri.011G105900, Potri.014G173300, Potri.014G008900, Potri.014G096800, Potri.003G109000, Potri.001G415200, Potri.009G069400, Potri.009G101400, Potri.014G012800, Potri.011G124300, Potri.001G281300, Potri.013G023600, Potri.006G122700, Potri.004G065600, Potri.005G121400, Potri.010G156900, Potri.010G135100, Potri.005G043100, Potri.009G041100,
Potri.014G096700, Potri.012G056900, Potri.004G065500, Potri.009G035000, Potri.010G253600

Targets with a motif in a conserved element (11):
Potri.001G392900, Potri.001G397600, Potri.003G181100, Potri.009G056300, Potri.009G133400, Potri.010G159300, Potri.012G059700, Potri.013G138100, Potri.014G106000, Potri.016G108000, Potri.019G065600

Regulon: Potri.014G089300 targets
